Pathway: Quorum sensing - Photorhabdus asymbiotica
KEGG pathway pay02024
Organism: Photorhabdus asymbiotica (Prokaryotes > Bacteria > Enterobacteria > Photorhabdus)
Derived from the reference map by orthology, which does not show that the pathway is active here.
Class: Cellular Processes > Cellular community - prokaryotes

Quorum sensing (QS) is a regulatory system that allows bacteria to share information about cell density and adjust gene expression accordingly. All QS bacteria produce and release chemical signal molecules called autoinducers (AIs) that increase in concentration as a function of cell density. The most commonly studied AIs belong to one of the following three categories: acylated homoserine lactones, also referred to as AI-1, used by Gram-negative bacteria; peptide signals, used by Gram-positive bacteria; and AI-2, used by both Gram-negative and Gram-positive bacteria. QS can be divided into at least 4 steps: production of AIs by the bacterial cell; release of AIs, either actively or passively, into the surrounding environment; recognition of AIs by specific receptors; and leading to changes in gene regulation once they exceed a threshold concentration. The processes controlled by QS include virulence, competence, conjugation, antibiotic production, motility, sporulation, and biofilm formation.

## Interactions and regulation (reference wiring, genes placed by orthology)
  yfhK activates yfhA by phosphorylation.
  yfhA indirectly represses expression of uhpB and uhpA.
  luxS is linked to R-THMF (relation type not given).
  R-THMF is linked to lsrR (relation type not given).
  lsrR represses expression of yneB, lsrG, PAU_01471 [lsrK] and lsrR.
  uhpB activates uhpA by phosphorylation.
  crp induces expression of zur.

## Genes
  luxS (PAU_03208): s-ribosylhomocysteine lyase [K07173; EC 4.4.1.21]
  hfq (PAU_04080): hfq subunit of rna-binding homohexamer that affects many cellula processes [K03666]
  luxA (PAU_02512): luciferase [K00494; EC 1.14.14.3]
  luxB (PAU_02511): luciferase beta subunit [K15854; EC 1.14.14.3]
  luxC (PAU_02514): acyl-CoA reductase [K03400; EC 1.2.1.50]
  luxD (PAU_02513): acyl transferase [K15853; EC 2.3.1.-]
  luxE (PAU_02510): LuxE bioluminescence protein [K06046; EC 6.2.1.19]
  PAU_04152: conserved hypothetical protein [K06046; EC 6.2.1.19]
  trpE (PAU_02055): anthranilate synthase component 1 [K01657; EC 4.1.3.27]
  trpG (PAU_02054): anthranilate synthase component ii (glutamine amido-transferase) [K01658; EC 4.1.3.27]
  aroF (PAU_03199): phospho-2-dehydro-3-deoxyheptonate aldolase, tyr-sensitive [K01626; EC 2.5.1.54]
  aroH (PAU_01900): phospho2-dehydro-3-deoxyheptonate aldolase, trp-sensitive (3-deoxy-d arabinoheptulosonate 7-phosphate synthase) [K01626; EC 2.5.1.54]
  aroG (PAU_02951): phospho-2-dehydro-3-deoxyheptonate aldolase, phe-sensitive [K01626; EC 2.5.1.54]
  yfhK (PAU_01326): two-component signal transduction system,sensor-like His kinase regulatory protein [K07711; EC 2.7.13.3]
  yfhA (PAU_01328): similar to putative 2-component transcriptional regulator yfha o escherichia coli [K07715]
  flhD (PAU_02691): transcriptional activator flhd [K02403]
  flhC (PAU_02690): flagellar transcriptional activator FlhC [K02402]
  kdpE (PAU_02990): transcriptional regulatory protein [K07667]
  uhpB (PAU_00766): two-component sensor histidine kinase uhpb, phosphorylates uhpa [K20263; EC 2.7.13.3]
  uhpA (PAU_00767): two-component response regulator. hexose phosphate transport syste regulatory protein uhpa [K20264]
  sdiA1 (PAU_00252): similar to probable transcription regulator SdiA of Escherichia coli [K07782]
  sdiA2 (PAU_00255): similar to probable transcription regulator SdiA of Escherichia coli [K07782]
  PAU_01471: conserved hypothetical protein [K11216; EC 2.7.1.189]
  lsrR (PAU_01470): putative transcriptional regulator, sorc family (putative sorc-typ transcriptional regulator) [K11531]
  yneB (PAU_01469): putative aldolase yneb [K08321; EC 2.3.1.245]
  lsrG (PAU_01468): conserved hypothetical protein [K11530; EC 5.3.1.32]
  livK (PAU_03723): leucine-specific binding protein livk [K01999]
  livH (PAU_03722): high-affinity branched-chain amino acid transport system permeas protein livh (liv-i protein h) [K01997]
  livM (PAU_03721): high-affinity branched-chain amino acid transport system permeas protein livm [K01998]
  livG (PAU_03720): high-affinity branched-chain amino acid transport atp-binding protei livg [K01995]
  livF (PAU_03719): high-affinity branched-chain amino acid transport atp-binding protein livf [K01996]
  attM_aiiB (PAU_00481): similar to zn-dependent hydrolases and to ahl-lactonase [K13075; EC 3.1.1.81]
  PAU_00247: conserved hypothetical protein [K20275]
  PAU_00248: conserved hypothetical protein [K20275]
  PAU_00249: conserved hypothetical protein [K20275]
  PAU_00250: conserved hypothetical protein [K20275]
  PAU_00251: conserved hypothetical protein [K20275]
  PAU_00254: conserved hypothetical protein [K20275]
  PAU_02808: conserved hypothetical protein [K20277]
  PAU_03846: similar to photopexin a/b of photorhabdus luminescens [K20277]
  fadD (PAU_01099): long-chain-fatty-acid--CoA ligase [K01897; EC 6.2.1.3]
  fadD (PAU_02433): long-chain-fatty-acid--CoA ligase [K01897; EC 6.2.1.3]
  crp (PAU_00306): catabolite gene activator (camp receptor protein) (camp-regulator protein) [K10914]
  zur (PAU_03925): zinc uptake regulation protein (zinc uptake regulator) [K09823]
  PAU_03241: ToxA protein [K20331; EC 2.1.1.349]
  ribA (PAU_02078): gtp cyclohydrolase-2 [K01497; EC 3.5.4.25]
  ribA (PAU_02346): gtp cyclohydrolase-2 [K01497; EC 3.5.4.25]
  PAU_02345: conserved hypothetical protein [K20332]
  PAU_02344: conserved hypothetical protein [K20333]
  PAU_03484: Riboflavin biosynthesis protein [K11752; EC 3.5.4.26, 1.1.1.193]
  PAU_02365: conserved hypothetical protein [K09936]
  PAU_02366: conserved hypothetical protein [K09936]
  oppA2 (PAU_02033): oligopeptide transport periplasmic binding protein [K15580]
  mppA (PAU_01958): periplasmic murein peptide-binding protein [K15580]
  oppA (PAU_02342): periplasmic oligopeptide-binding protein [K15580]
  oppA1 (PAU_02032): oligopeptide transport periplasmic binding protein [K15580]
  dppA (PAU_02337): periplasmic oligopeptide-binding protein precursor [K15580]
  oppB (PAU_02034): oligopeptide transport system permease protein oppb [K15581]
  oppC (PAU_02035): oligopeptide transport system permease protein oppc [K15582]
  oppD (PAU_02036): oligopeptide transport atp-binding protein oppd [K15583]
  oppF (PAU_02037): oligopeptide transport atp-binding protein oppf [K10823]
  oxaA (PAU_04398): similar to 60 kda inner-membrane protein yidc of escherichia coli [K03217]
  secE (PAU_00344): inner membrane preprotein translocase [K03073]
  secG (PAU_04032): protein-export membrane protein secg (preprotein translocase band subunit) (p12) [K03075]
  secY (PAU_04196): preprotein translocase secy subunit [K03076]
  PAU_03489: Hypothetical protein yajC [K03210]
  secA (PAU_01122): preprotein translocase seca subunit [K03070; EC 7.4.2.8]
  ftsY (PAU_03729): cell division protein ftsy [K03110]
  secB (PAU_04347): protein-export protein secb [K03071]
  ffh (PAU_03205): signal recognition particle protein (fifty-four homolog) [K03106; EC 3.6.5.4]
